# Other glycan degradation - Prauserella marina
KEGG pathway pmad00511
Organism: Prauserella marina (Prokaryotes > Bacteria > Actinomycetota > Prauserella)
Projected from a reference pathway through KEGG orthologs, so not all of it need apply to this organism.
Class: Metabolism > Glycan biosynthesis and metabolism

## Genes
BAY61_28650: alpha-sialidase [K01186; EC 3.2.1.18]
BAY61_27120: beta-N-acetylhexosaminidase [K12373; EC 3.2.1.52]
